Thiamine diphosphate biosynthesis in Flavipsychrobacter stenotrophus

Class: Cofactor biosynthesis. Proteins placed by automatic annotation (unreviewed entries).

Sub-pathway: thiamine diphosphate from thiamine phosphate
Step 1 of 1: thiamine-phosphate kinase (EC 2.7.4.16). Genes: thiL (CJD36_001725, A0A2S7T0K5)
  thiamine phosphate + ATP = thiamine diphosphate + ADP [RHEA:15913]
